L-homocysteine biosynthesis in Tessaracoccus flavescens

Class: Amino-acid biosynthesis. Proteins placed by automatic annotation (unreviewed entries).

Sub-pathway: L-homocysteine from S-adenosyl-L-homocysteine
Step 1 of 1: adenosylhomocysteinase (EC 3.13.2.1). Genes: ahcY (BW733_13590, A0A1Q2D0B6)
  S-adenosyl-L-homocysteine + H2O = L-homocysteine + adenosine [RHEA:21708]
